# Exopolysaccharide biosynthesis - Catenovulum adriaticum
KEGG pathway catt00543
Organism: Catenovulum adriaticum (Prokaryotes > Bacteria > other Gammaproteobacteria > Catenovulum)
Projected from a reference pathway through KEGG orthologs, so not all of it need apply to this organism.
Class: Metabolism > Glycan biosynthesis and metabolism

Extracellular polysaccharides or exopolysaccharides (EPS) are diverse macromolecules synthesized by microorganisms and secreted into the surrounding environment. Major parts of biofilms for bacterial communities are formed by exopolysaccharides, such as colonic acid, alginate, Psl polysaccharide, poly-N-acetyl-glucosamine and vibrio polysaccharide. Other examples of EPSs include amylovoran and stewartan in plant-pathogenic bacteria, as well as industrially used xanthan.

## Genes
* OLW01_03980: undecaprenyl-phosphate glucose phosphotransferase [K03606; EC 2.7.8.31]
* wecA (OLW01_09260): UDP-N-acetylglucosamine--undecaprenyl-phosphate N-acetylglucosaminephosphotransferase [K02851; EC 2.7.8.33, 2.7.8.35]
* cysE (OLW01_00675): serine O-acetyltransferase [K00640; EC 2.3.1.30]
* cysE (OLW01_09425): serine O-acetyltransferase [K00640; EC 2.3.1.30]
